A KEGG organism pathway
Organism: Helcococcus kunzii (Prokaryotes > Bacteria > other Bacillota > Helcococcus)
Derived from the reference map by orthology, which does not show that the pathway is active here.
Only part of this genome's gene assignments is listed here.

[Genes]
* rpoD (HIF96_05815): RNA polymerase primary sigma factor [K03086]

Name of this pathway: Flagellar assembly - Helcococcus kunzii
KEGG pathway hku02040
Class: Cellular Processes > Cell motility
